# Protein homeostasis > ubiquitin-proteasome system > ubiquitin-fold protein conjugation > Cullin-based ubiquitylation complexes > SKP1-CUL1-FBX (SCF) E3 ubiquitin ligase complexes > UBQ-E2-recruiting component RBX1

Organism: Ananas comosus
Source: MapMan bin assignment (PLAZA 5.0)

Genes assigned to this bin (1):
- Aco012742

Identifier: 19.2.2.8.1.3
Parent bin: Protein homeostasis > ubiquitin-proteasome system > ubiquitin-fold protein conjugation > Cullin-based ubiquitylation complexes > SKP1-CUL1-FBX (SCF) E3 ubiquitin ligase complexes
